Organism: Microbacterium aurantiacum. Proteins placed by automatic annotation (unreviewed entries).

Sub-pathway: L-histidine from 5-phospho-alpha-D-ribose 1-diphosphate
Step 1 of 9: ATP phosphoribosyltransferase (EC 2.4.2.17). Genes: hisG (XI38_06290, A0A0M8MH87)
  1-(5-phospho-beta-D-ribosyl)-ATP + diphosphate = 5-phospho-alpha-D-ribose 1-diphosphate + ATP [RHEA:18473]
Step 2 of 9: phosphoribosyl-ATP diphosphatase (EC 3.6.1.31). Genes: hisE (XI38_06285, A0A0M9VLT4)
  1-(5-phospho-beta-D-ribosyl)-ATP + H2O = 1-(5-phospho-beta-D-ribosyl)-5'-AMP + diphosphate + H(+) [RHEA:22828]
Step 3 of 9: phosphoribosyl-AMP cyclohydrolase (EC 3.5.4.19); phosphoribosyl-ATP diphosphatase (EC 3.6.1.31). Genes: hisI (XI38_06300, A0A0M8MPY6)
  1-(5-phospho-beta-D-ribosyl)-5'-AMP + H2O = 1-(5-phospho-beta-D-ribosyl)-5-[(5-phospho-beta-D-ribosylamino)methylideneamino]imidazole-4-carboxamide [RHEA:20049]
  1-(5-phospho-beta-D-ribosyl)-ATP + H2O = 1-(5-phospho-beta-D-ribosyl)-5'-AMP + diphosphate + H(+) [RHEA:22828]
Step 4 of 9: 1-(5-phosphoribosyl)-5-[(5-phosphoribosylamino)methylideneamino]imidazole-4-carboxamide isomerase (EC 5.3.1.16). Genes: hisA (XI38_06555, A0A0M9VLA5)
  1-(5-phospho-beta-D-ribosyl)-5-[(5-phospho-beta-D-ribosylamino)methylideneamino]imidazole-4-carboxamide = 5-[(5-phospho-1-deoxy-D-ribulos-1-ylimino)methylamino]-1-(5-phospho-beta-D-ribosyl)imidazole-4-carboxamide [RHEA:15469]
Step 5 of 9: imidazole glycerol-phosphate synthase (EC 4.3.2.10). Genes: hisF (XI38_06295, A0A0M9VLS1)
  5-[(5-phospho-1-deoxy-D-ribulos-1-ylimino)methylamino]-1-(5-phospho-beta-D-ribosyl)imidazole-4-carboxamide + L-glutamine = D-erythro-1-(imidazol-4-yl)glycerol 3-phosphate + 5-amino-1-(5-phospho-beta-D-ribosyl)imidazole-4-carboxamide + L-glutamate + H(+) [RHEA:24793]
Step 5 of 9: imidazole glycerol-phosphate synthase (EC 4.3.2.10); glutaminase (EC 3.5.1.2). Genes: hisH (XI38_06560, A0A0M8MN93)
  5-[(5-phospho-1-deoxy-D-ribulos-1-ylimino)methylamino]-1-(5-phospho-beta-D-ribosyl)imidazole-4-carboxamide + L-glutamine = D-erythro-1-(imidazol-4-yl)glycerol 3-phosphate + 5-amino-1-(5-phospho-beta-D-ribosyl)imidazole-4-carboxamide + L-glutamate + H(+) [RHEA:24793]
  L-glutamine + H2O = L-glutamate + NH4(+) [RHEA:15889]
Step 6 of 9: imidazoleglycerol-phosphate dehydratase (EC 4.2.1.19). Genes: hisB (XI38_06565, A0A0N0RRJ0)
  D-erythro-1-(imidazol-4-yl)glycerol 3-phosphate = 3-(imidazol-4-yl)-2-oxopropyl phosphate + H2O [RHEA:11040]
Step 7 of 9: histidinol-phosphate transaminase (EC 2.6.1.9). Genes: hisC (XI38_06570, A0A0M8MEP2)
  L-histidinol phosphate + 2-oxoglutarate = 3-(imidazol-4-yl)-2-oxopropyl phosphate + L-glutamate [RHEA:23744]
Step 9 of 9: histidinol dehydrogenase (EC 1.1.1.23). Genes: hisD (XI38_05340, A0A0M8MGZ2)
  L-histidinol + 2 NAD(+) + H2O = L-histidine + 2 NADH + 3 H(+) [RHEA:20641]

Pathway: L-histidine biosynthesis (amino-acid biosynthesis) in Microbacterium aurantiacum.
